Organism: Pyrococcus yayanosii CH1. Proteins placed by automatic annotation (unreviewed entries).

Sub-pathway: glycine from L-threonine
Step 1 of 2: L-threonine 3-dehydrogenase (EC 1.1.1.103). Genes: tdh (PYCH_10280, F8AEN1)
  L-threonine + NAD(+) = (2S)-2-amino-3-oxobutanoate + NADH + H(+) [RHEA:13161]

Pathway: L-threonine degradation via oxydo-reductase pathway (amino-acid degradation) in Pyrococcus yayanosii CH1.
